KBase model GCF_000017845.1, a genome-scale metabolic model of Crocosphaera subtropica ATCC 51142: subsystems with one or two reactions
The model file names no subsystems; reactions are grouped by the subsystem or pathway that their identifiers have in BiGG, VMH, KEGG or MetaCyc, so a group may be only a fragment of its pathway.

- H2O + PPi → 2 Phosphate + H+ in the cytosol. diphosphate phosphohydrolase (EC 3.6.1.1), encoded by CCE_RS20390.
Subsystem: (aminomethyl)phosphonate degradation

- H2S2O3 + O-Acetyl-L-serine + trdrd → Acetate + H+ + Sulfite + L-Cysteine + trdox in the cytosol. O3-acetyl-L-serine:thiosulfate 2-amino-2-carboxyethyltransferase (reducing, L-cysteine-forming) (EC 2.5.1.47, 2.5.1.49), encoded by CCE_RS06960.
Subsystem: Cysteine Metabolism

- ATP + Acetate ⇌ ADP + Acetylphosphate in the cytosol. ATP:acetate phosphotransferase (EC 2.7.2.1, 2.7.2.15), encoded by CCE_RS03820 and CCE_RS24430.
- Phosphate + Acetyl-CoA ⇌ CoA + Acetylphosphate in the cytosol. acetyl-CoA:phosphate acetyltransferase (EC 2.3.1.8), encoded by CCE_RS14640.
Subsystem: Taurine and hypotaurine metabolism

- NADH + O2 + 2 H+ + 1-Hydroxy-2-naphthoate → H2O + NAD + CO2 + 1,2-Naphthalenediol in the cytosol. 1-hydroxy-2-naphthoate,NADH:oxygen oxidoreductase (2-hydroxylating, decarboxylating) (EC 1.14.13.1, 1.14.13.135), encoded by CCE_RS12935.
Subsystem: Polycyclic aromatic hydrocarbon degradation

- H2O [cytosol] → H2O [extracellular space]. H2Ot5, no gene assigned.
Subsystem: Transport, Vacuolar

- H2O + Inositol 1-phosphate → Phosphate + L-Inositol in the cytosol. 1D-myo-Inositol 1-phosphate phosphohydrolase (EC 3.1.3.25), encoded by CCE_RS13180.
- H2O + Inositol 4-phosphate → Phosphate + L-Inositol in the cytosol. 1D-myo-Inositol 4-phosphate phosphohydrolase (EC 3.1.3.25), encoded by CCE_RS13180.
Subsystem: Inositol phosphate metabolism

- S-Dihydroorotate + Menaquinone 8 → Orotate + Menaquinol 8 in the cytosol. dihydroorotic acid (menaquinone-8) (EC 1.3.3.1), encoded by CCE_RS15380 and CCE_RS05340.
Subsystem: Purine and Pyrimidine Biosynthesis

- UDP-N-acetyl-D-mannosamine + Undecaprenyl diphospho N-acetyl-glucosamine ⇌ UDP + N-Acetyl-beta-D-mannosaminyl-1,4-N-acetyl-D- glucosaminyldiphosphoundecaprenol in the cytosol. UDP-N-acetyl-D-mannosamine:N-acetyl-beta-D-glucosaminyldiphosphoundecaprenol beta-1,4-N-acetylmannosaminyltransferase (EC 2.4.1.187), encoded by CCE_RS17675.
Subsystem: poly(ribitol phosphate) wall teichoic acid biosynthesis I (B. subtilis)

- L-Glutamate + L-3-Cyanoalanine ⇌ H2O + gamma-Glutamyl-beta-cyanoalanine in the cytosol. (5-Glutamyl)-peptide:amino-acid 5-glutamyltransferase (EC 2.3.2.2), encoded by CCE_RS07195 and CCE_RS13670.
Subsystem: Cyanoamino acid metabolism

- NADH + FMN + 2 H+ → NAD + FMNH2 in the cytosol. FMNH2:NAD+ oxidoreductase (EC 1.5.1.-, 1.5.1.29, 1.5.1.39), encoded by CCE_RS11720.
Subsystem: Butirosin and neomycin biosynthesis

- Isopentenyldiphosphate + all-trans-Hexaprenyl diphosphate → PPi + H+ + all-trans-Heptaprenyl diphosphate in the cytosol. trans-hexaprenyltranstransferase (EC 2.5.1.-, 2.5.1.30), encoded by CCE_RS11660.
Subsystem: Teichoic acid biosynthesis

- Glycerol-3-phosphate + strcoa → CoA + 1-octadecanoyl-sn-glycerol 3-phosphate in the cytosol. acyl-CoA:sn-glycerol-3-phosphate 1-O-acyltransferase (EC 2.3.1.15), encoded by CCE_RS07495 and CCE_RS17275.
Subsystem: superpathway of phospholipid biosynthesis I (bacteria)

- ATP + NH3 + Undecaprenyl-diphospho-N-acetylmuramoyl-(N-acetylglucosamine)-L-alanyl-D-glutamyl-L-lysyl-D-alanyl-D-alanine → ADP + Phosphate + H+ + Undecaprenyl-diphospho-N-acetylmuramoyl-(N-acetylglucosamine)-L-alanyl-D-glutaminyl-L-lysyl-D-alanyl-D-alanine in the cytosol. Undecaprenyl-diphospho-N-acetylmuramoyl-(N-acetylglucosamine)- (EC 6.3.1.2), encoded by CCE_RS20860.
Subsystem: Peptidoglycan Metabolism

- H2O + Benzamide → NH3 + Benzoate in the cytosol. Acylamide aminohydrolase (EC 3.5.1.4), encoded by CCE_RS01895.
- H2O + 4-Nitrophenyl phosphate → Phosphate + PNP in the cytosol. 4-Nitrophenyl phosphate phosphohydrolase (EC 3.1.3.1, 3.1.3.2, 3.1.3.41), encoded by CCE_RS24860 and CCE_RS14255 and CCE_RS16495.
Subsystem: Aminobenzoate degradation

- APS + trdrd → AMP + H+ + Sulfite + trdox in the cytosol. AMP,sulfite:thioredoxin-disulfide oxidoreductase(adenosine-5'-phosphosulfate-forming) (EC 1.8.4.10), encoded by CCE_RS24685 and CCE_RS01225.
- 3-phosphoadenylylsulfate + trdrd → Adenosine 3-5-bisphosphate + H+ + Sulfite + trdox in the cytosol. adenosine 3',5'-bisphosphate,sulfite:oxidized-thioredoxin oxidoreductase (3'-phosphoadenosine-5'-phosphosulfate -forming) (EC 1.8.4.8), encoded by CCE_RS24685 and CCE_RS01225.
Subsystem: Sulfur metabolism

- NADH + H+ + (2E)-Octenoyl-CoA → NAD + Octanoyl-CoA in the cytosol. acyl-CoA dehydrogenase (octanoyl-CoA), encoded by CCE_RS19125.
- NADH + H+ + (2E)-Tetradecenoyl-CoA → NAD + Myristoyl-CoA in the cytosol. acyl-CoA dehydrogenase (tetradecanoyl-CoA), encoded by CCE_RS19125.
Subsystem: Fatty Acid Degradation

- H+ [extracellular space] + Uridine [extracellular space] ⇌ H+ [cytosol] + Uridine [cytosol]. Uridine permease, encoded by CCE_RS13115.
Subsystem: Transport, periplasmatic

- ATP + Lipoate ⇌ PPi + Lipoyl-AMP in the cytosol. ATP:lipoate adenylyltransferase (EC 2.7.7.63), encoded by CCE_RS17390.
Subsystem: Lipoic acid metabolism

- 2 H+ + 2 O2- → O2 + H2O2 in the cytosol. Superoxide:superoxide oxidoreductase (EC 1.15.1.1), encoded by CCE_RS07665.
Subsystem: superoxide radicals degradation

- H2O + GTP → Formate + H+ + 7,8-Dihydroneopterin 3'-triphosphate in the cytosol. GTP 7,8-8,9-dihydrolase (EC 3.5.4.16), encoded by CCE_RS18585 and CCE_RS07100.
- 1-4-Dihydroxy-2-naphthoate + Farnesylfarnesylgeraniol → CO2 + PPi + 2-Demethylmenaquinol 8 in the cytosol. 1,4-dihydroxy-2-naphthoate octaprenyltransferase (EC 2.5.1.74), no gene assigned.
Subsystem: superpathway of chorismate metabolism

- Fumarate + Menaquinol 8 ⇌ Succinate + Menaquinone 8 in the cytosol. fumarate reductase (EC 1.3.99.1), encoded by CCE_RS03185 or (CCE_RS03185 and CCE_RS15340).
- Fumarate + 2-Demethylmenaquinol 8 ⇌ Succinate + 2-Demethylmenaquinone 8 in the cytosol. fumarate reductase (EC 1.3.99.1), encoded by CCE_RS03185 or (CCE_RS03185 and CCE_RS15340).
Subsystem: Citric Acid Cycle

- NADH + O2 + 2 H+ + SALC → H2O + NAD + CO2 + Catechol in the cytosol. salicylate,NADH:oxygen oxidoreductase (1-hydroxylating, decarboxylating) (EC 1.14.13.1), encoded by CCE_RS12935.
Subsystem: Dioxin degradation

- NADH [cytosol] + 4.5 H+ [cytosol] + Ubiquinone-8 [cytosol] ⇌ NAD [cytosol] + 3.5 H+ [extracellular space] + Ubiquinol-8 [cytosol]. NADH dehydrogenase (ubiquinone-8 & 3.5 protons) (EC 1.6.5.3), encoded by CCE_RS22190 and CCE_RS08335 and CCE_RS10545 and CCE_RS10540 and CCE_RS08330 and CCE_RS08340.
Subsystem: Oxidoreduction of electron transfer metabolites

- Isopentenyldiphosphate + Farnesyldiphosphate → PPi + H+ + trans,trans,cis-Geranylgeranyl diphosphate in the cytosol. Farnesyl diphosphate:Isopentenyl diphosphate farnesyl cistransferase (EC 2.5.1.-), encoded by CCE_RS06365 and CCE_RS10895.
Subsystem: rubber biosynthesis

- 3 H+ + kdo2-lipid a + ADP-L-glycero-D-manno-heptose → ADP + heptosyl-kdo2-lipidA in the cytosol. heptosyltransferase I (LPS core synthesis) (EC 2.4.-.-), no gene assigned.
- ADP-L-glycero-D-manno-heptose + heptosyl-kdo2-lipidA ⇌ ADP + heptosyl-heptosyl-kdo2-lipidA in the cytosol. heptosyltransferase II (LPS core synthesis) (EC 2.-.-.-), encoded by CCE_RS04395.
Subsystem: Lipid A-core biosynthesis (E. coli K-12)

- H2O + FAD + H+ + D-Alanine ⇌ NH3 + Pyruvate + FADH2 in the cytosol. D-Amino acid dehydrogenase (EC 1.4.99.1), encoded by CCE_RS03700.
Subsystem: Alanine and Aspartate Metabolism

- NADH + H+ + (2E)-Hexadecenoyl-CoA → NAD + Palmitoyl-CoA in the cytosol. acyl-CoA dehydrogenase (hexadecanoyl-CoA), encoded by CCE_RS19125.
- 12 NADPH + Acetyl-CoA + 17 H+ + 6 Malonyl-CoA → 5 H2O + 12 NADP + 7 CoA + 6 CO2 + Myristic acid in the cytosol. b-ketoacyl synthetase (n-C14:0), no gene assigned.
Subsystem: Lipids

- NAD + 6-Phospho-D-gluconate ⇌ NADH + CO2 + D-Ribulose5-phosphate in the cytosol. rxn11040 (EC 1.1.1.343, 1.1.1.44), encoded by CCE_RS17710.
Subsystem: heterolactic fermentation

- ADP [cytosol] + Phosphate [cytosol] + 4 H+ [extracellular space] ⇌ H2O [cytosol] + ATP [cytosol] + 3 H+ [cytosol]. F(1)-ATPase (EC 3.6.3.14, 7.1.2.2), encoded by CCE_RS21135 and CCE_RS13290 and CCE_RS21100 and CCE_RS21125 and CCE_RS21130 and CCE_RS13285.
Subsystem: ATP biosynthesis

- S-Adenosyl-L-methionine + UroporphyrinogenIII ⇌ S-Adenosyl-homocysteine + H+ + Precorrin 1 in the cytosol. S-adenosyl-L-methionine:uroporphyrinogen-III C-methyltransferase (EC 2.1.1.107), encoded by CCE_RS10040 and CCE_RS17500.
- S-Adenosyl-L-methionine + Precorrin 1 ⇌ S-Adenosyl-homocysteine + Precorrin 2 in the cytosol. S-adenosyl-L-methionine:precorrin-1 C-methyltransferase (EC 2.1.1.107), encoded by CCE_RS10040 and CCE_RS17500.
Subsystem: adenosylcobalamin biosynthesis II (aerobic)

- L-Alanine ⇌ D-Alanine in the cytosol. alanine racemase (EC 5.1.1.1), encoded by CCE_RS17580.
- ATP + 2 D-Alanine → ADP + Phosphate + H+ + Ala-Ala in the cytosol. D-AlanineD-Alanine ligase (ADP-forming) (EC 6.3.2.4), no gene assigned.
Subsystem: D-Alanine metabolism

- ATP + CoA + Acetoacetate → PPi + AMP + H+ + Acetoacetyl-CoA in the cytosol. Acetoacetate:CoA ligase (AMP-forming) (EC 6.2.1.16), encoded by CCE_RS17770 and CCE_RS06925 and CCE_RS07815 and CCE_RS14390 and CCE_RS06690 and CCE_RS04870 and CCE_RS04885 and CCE_RS05375 and CCE_RS00970 and CCE_RS14550.
Subsystem: Butanoate metabolism

- 2,4-Dihydroxyhept-2-enedioate → H2O + 2-Oxohept-3-enedioate in the cytosol. rxn02883 (EC 4.2.1.-), encoded by CCE_RS19530.
Subsystem: Tyrosine metabolism

- D-Lactate + Ubiquinone-8 → Pyruvate + Ubiquinol-8 in the cytosol. D-lactate dehydrogenase (EC 1.1.-.-, 1.1.2.4, 1.1.5.-), encoded by CCE_RS07570.
Subsystem: superpathway of methylglyoxal degradation

- NADH + H+ + Ubiquinone-8 → NAD + Ubiquinol-8 in the cytosol. dihydronicotinamide adenine dinucleotide-coenzyme Q reductase (EC 1.6.5.2, 1.6.5.3, 1.6.5.9), encoded by CCE_RS19375 and CCE_RS17305 and CCE_RS20730 and CCE_RS02995 and CCE_RS19140 and CCE_RS00745.
- Succinate + Ubiquinone-8 ⇌ Fumarate + Ubiquinol-8 in the cytosol. fumarate reductase complex (i.e. FRD, involved in anaerobic respiration, repressed in aerobic respiration) (EC 1.3.5.1, 1.3.99.1), encoded by CCE_RS03185 or (CCE_RS03185 and CCE_RS15340).
Subsystem: aerobic respiration I (cytochrome c)

- Isopentenyldiphosphate + Geranylgeranyl diphosphate → PPi + H+ + pendp in the cytosol. geranylgeranyl-diphosphate:isopentenyl-diphosphate transtransferase (EC 2.5.1.81), encoded by CCE_RS11660.
Subsystem: ophiobolin F biosynthesis

- UDP-N-acetylglucosamine + Undecaprenylphosphate ⇌ UMP + Undecaprenyl diphospho N-acetyl-glucosamine in the cytosol. UDP-N-acetyl-D-glucosamine:undecaprenyl-phosphate N-acetyl-D-glucosamine phosphotransferase (EC 2.7.8.33), encoded by CCE_RS06410.
Subsystem: enterobacterial common antigen biosynthesis

- Isopentenyldiphosphate + pendp → PPi + H+ + all-trans-Hexaprenyl diphosphate in the cytosol. PPTT (EC 2.5.1.-, 2.5.1.33), encoded by CCE_RS11660.
Subsystem: Quinone Biosynthesis

- H2O + ATP + Selenide ⇌ Phosphate + AMP + 2 H+ + Selenophosphate in the cytosol. ATP:selenide, water phosphotransferase (EC 2.7.9.3), encoded by CCE_RS20440.
Subsystem: Selenocompound metabolism

- H+ + Indolepyruvate → CO2 + Indoleacetaldehyde in the cytosol. 3-(indol-3-yl)pyruvate carboxy-lyase [(2-indol-3-yl)acetaldehyde-forming] (EC 4.1.1.43, 4.1.1.74), encoded by CCE_RS17810 and CCE_RS23125.
- H2O + Indole-3-acetamide → NH3 + Indoleacetate in the cytosol. Indole-3-acetamide amidohydrolase (EC 3.5.1.4), encoded by CCE_RS01895.
Subsystem: Tryptophan metabolism

- NADH + H+ + (2E)-Hexenoyl-CoA → NAD + Hexanoyl-CoA in the cytosol. trans-2-hexenoyl-CoA  reductase (NAD+) (EC 1.3.1.44), encoded by CCE_RS19125.
Subsystem: pyruvate fermentation to hexanol (engineered)

- ATP + CoA + ocdca → PPi + AMP + H+ + strcoa in the cytosol. acyl-coenzyme A ligase (EC 6.2.1.3), encoded by CCE_RS17770 and CCE_RS06925 and CCE_RS07815 and CCE_RS14390 and CCE_RS06690 and CCE_RS04870 and CCE_RS04885 and CCE_RS05375 and CCE_RS00970 and CCE_RS14550.
- ATP + CoA + Myristic acid → PPi + AMP + H+ + Myristoyl-CoA in the cytosol. acyl-coenzyme A ligase (EC 6.2.1.3), encoded by CCE_RS17770 and CCE_RS06925 and CCE_RS07815 and CCE_RS14390 and CCE_RS06690 and CCE_RS04870 and CCE_RS04885 and CCE_RS05375 and CCE_RS00970 and CCE_RS14550.
Subsystem: long-chain fatty acid activation

- ATP + CO2 + 7-8-Diaminononanoate → ADP + Phosphate + 3 H+ + Dethiobiotin in the cytosol. 7,8-Diaminononanoate:carbon-dioxide cyclo-ligase (EC 6.3.3.3), encoded by CCE_RS16605.
- L-Alanine + H+ + Pimeloyl-CoA → CoA + CO2 + 8-Amino-7-oxononanoate in the cytosol. 6-Carboxyhexanoyl-CoA:L-alanine C-carboxyhexanoyltransferase (decarboxylating) (EC 2.3.1.47), encoded by CCE_RS19605.
Subsystem: Biotin metabolism

- Fumarate + FADH2 → FAD + Succinate + H+ in the cytosol. Succinate:(acceptor) oxidoreductase (EC 1.3.99.1), encoded by CCE_RS03185 and CCE_RS15340.
Subsystem: Carbon fixation pathways in prokaryotes

- H+ [extracellular space] + K+ [cytosol] ⇌ H+ [cytosol] + K+ [extracellular space]. potassium transport out via proton antiport (EC 2.A.37.-.-), encoded by CCE_RS01870 or (CCE_RS19160 and CCE_RS01865).
Subsystem: Channel-type facilitator

- H2O + Acrylamide → NH3 + Acrylate in the cytosol. AMID5 (EC 3.5.1.4), encoded by CCE_RS01895.
Subsystem: Styrene degradation

- UDP-glucose + D-glucose-6-phosphate ⇌ UDP + Trehalose 6-phosphate in the cytosol. UDPglucose:D-glucose-6-phosphate 1-alpha-D-glucosyltransferase (EC 2.4.1.15), encoded by CCE_RS11320.
Subsystem: trehalose biosynthesis I

- AMP + Triphosphate ⇌ ADP + PPi in the cytosol. adenylate kinase (Inorganic triphosphate), encoded by CCE_RS19060.
Subsystem: Nucleotide Metabolism

- Arsenite [cytosol] ⇌ Arsenite [extracellular space]. arsenite transporter via uniport, encoded by CCE_RS00325.
Subsystem: arsenic detoxification (mammals)

- S-Dihydroorotate + Ubiquinone-8 → Orotate + Ubiquinol-8 in the cytosol. (S)-dihydroorotate:quinone oxidoreductase (EC 1.3.3.1, 1.3.5.2), encoded by CCE_RS15380 and CCE_RS05340.
Subsystem: superpathway of histidine, purine, and pyrimidine biosynthesis

- K+ [extracellular space] ⇌ K+ [cytosol]. Potassium uptake (EC 1.A.1.-.-), encoded by CCE_RS11545 and CCE_RS13615 and CCE_RS08610 and CCE_RS21590 and CCE_RS11290 and CCE_RS13125 and CCE_RS22035 and CCE_RS02350 and CCE_RS00995 and CCE_RS08615 and CCE_RS03635.
Subsystem: Transport, Outer Membrane Porin

- ATP + Sedoheptulose7-phosphate ⇌ ADP + H+ + Sedoheptulose 1,7-bisphosphate in the cytosol. ATP:Sedoheptulose 7-phosphate 1-phosphotransferase (EC 2.7.1.11), encoded by CCE_RS15385 and CCE_RS03205.
Subsystem: sedoheptulose bisphosphate bypass

- Pyruvate + H+ ⇌ CO2 + Acetaldehyde in the cytosol. pyruvate carboxy-lyase (acetaldehyde-forming) (EC 4.1.1.1), encoded by CCE_RS17810 and CCE_RS23125.
Subsystem: pyruvate fermentation to ethanol II

- NADP + D-glucose-6-phosphate ⇌ NADPH + H+ + 6-phospho-D-glucono-1-5-lactone in the cytosol. D-glucose-6-phosphate:NADP+ 1-oxidoreductase (EC 1.1.1.363, 1.1.1.49), encoded by CCE_RS12000.
Subsystem: pentose phosphate pathway (oxidative branch) I

- ATP + CoA + octadecenoate → PPi + AMP + Octadecenoyl-CoA in the cytosol. fatty-acid--CoA ligase (octadecenoate), encoded by CCE_RS17770 and CCE_RS06925 and CCE_RS07815 and CCE_RS14390 and CCE_RS06690 and CCE_RS04870 and CCE_RS04885 and CCE_RS05375 and CCE_RS00970 and CCE_RS14550.
Subsystem: Fatty acid activation

- 2-Hydroxymuconate → 4-Oxalocrotonate in the cytosol. 4-oxalocrotonate tautomerase (EC 5.3.2.-, 5.3.2.6), encoded by CCE_RS03300.
Subsystem: Benzoate degradation

- D-Ribulose5-phosphate → D-Arabinose5-phosphate in the cytosol. D-arabinose-5-phosphate aldose-ketose-isomerase (EC 5.3.1.13), no gene assigned.
Subsystem: superpathway of (Kdo)2-lipid A biosynthesis

- D-glucose-6-phosphate + beta-D-Glucose 1-phosphate → Phosphate + Trehalose 6-phosphate in the cytosol. trehalose 6-phosphate:phosphate b-D-glucosyltransferase (EC 2.4.1.216), no gene assigned.
Subsystem: trehalose degradation III

- NAD + CoA + 3MOP → NADH + CO2 + 2-Methylbutyryl-CoA in the cytosol. (S)-3-methyl-2-oxopentanoate:NAD+ 2-oxidoreductase (CoA-methylbutanoylating) (EC 1.2.1.-, 1.2.1.25), no gene assigned.
Subsystem: L-isoleucine degradation I

- H2O + NADP + p-Hydroxybenzaldehyde → NADPH + 2 H+ + 4-Hydroxybenzoate in the cytosol. 4-Hydroxybenzaldehyde:NADP+ oxidoreductase (EC 1.2.1.7), no gene assigned.
Subsystem: Toluene degradation

- NAD + 2-Isopropylmalate → NADH + CO2 + 4MOP in the cytosol. 3-isopropylmalate dehydrogenase, no gene assigned.
Subsystem: Valine, leucine, and isoleucine metabolism

- NAD + CoA + 4MOP → NADH + CO2 + Isovaleryl-CoA in the cytosol. 4-methyl-2-oxopentanoate:NAD+ oxidoreductase (CoA-mehtylpropanoylating) (EC 1.2.1.25), no gene assigned.
Subsystem: L-leucine degradation I

- 16 NADPH + 15 H+ + Acetoacetyl-ACP + 7 Malonyl-acyl-carrierprotein- → 8 H2O + 16 NADP + 7 CO2 + 7 ACP + Octadecanoyl-ACP in the cytosol. Fatty acid biosynthesis (n-C18:0), no gene assigned.
Subsystem: Fatty acid synthesis

- Pyruvate + L-Aspartate4-semialdehyde → 2 H2O + H+ + Dihydrodipicolinate in the cytosol. L-Aspartate-4-semialdehyde hydro-lyase (adding pyruvate and cyclizing) (EC 4.2.1.52), no gene assigned.
Subsystem: L-lysine biosynthesis I